MapMan bin: Coenzyme metabolism > NAD/NADP biosynthesis > de-novo pathway > aspartate oxidase
Species: Lolium perenne
Database: MapMan bin assignment (PLAZA 5.0)
Identifier: 7.9.1.1
Parent bin: Coenzyme metabolism > NAD/NADP biosynthesis > de-novo pathway

Genes assigned to this bin (1):
- V3.Lp_chr6_0G1322
